Organism: Alloalcanivorax dieselolei B5. Proteins placed by automatic annotation (unreviewed entries).

Member: diacylglycerol O-acyltransferase (EC 2.3.1.20). Genes: atfA1 (B5T_04434, K0CJ88)
  an acyl-CoA + a 1,2-diacyl-sn-glycerol = a triacyl-sn-glycerol + CoA [RHEA:10868]

Pathway: triacylglycerol biosynthesis (glycerolipid metabolism) in Alloalcanivorax dieselolei B5.
